# Toll and Imd signaling pathway - Alosa sapidissima (American shad)
KEGG pathway asad04624
Organism: Alosa sapidissima (American shad) (Eukaryotes > Animals > Fishes > other Teleostei)
Genes are placed on KEGG's reference pathway by orthology. The organism may not use every step.
Class: Organismal Systems > Immune system

Insects, such as Drosophila, have evolved complex mechanisms to combat microbial infection. TOLL and IMD pathways are responsible for the immune response that functions through the production of antimicrobial peptides (AMPs). The TOLL pathway mainly detects fungi, Gram-positive bacteria and virulence factors (proteases et al.). Activation of the TOLL pathway results in degradation of Cactus and localization of Dorsal and Dif to the nucleus. On the other hand, the IMD pathway responses to Gram-negative bacteria and leads to the activation of Relish. Dorsal, Dif and Relish induce the transcriptional up-regulation of AMPs in the nucleus.

## Interactions and regulation (reference wiring, genes placed by orthology)
* irak4 binds myd88 and irak1.
* irak1 activates nfkbiab/nfkbiaa by phosphorylation.
* nfkbiab/nfkbiaa binds rel.
* fbxw11a/121709529 [FBXW1_11] activates nfkbiab/nfkbiaa by ubiquitination.
* duox activates Hydrogen peroxide.
* mapk14b group (mapk14b, mapk13, mapk14a, mapk12a, 121697327 [P38], zgc:171775) activates atf2 by phosphorylation.
* ube2d2 group (ube2d2, ube2d3, ube2d1b, ube2d4, 121693826 [UBE2D], 121709455 [UBE2D]) binds ube2v2/121706388 [UBE2V] and birc2.
* ube2v2/121706388 [UBE2V] binds ube2nb/ube2na.
* birc2 binds ube2nb/ube2na.
* birc2 binds casp20/casp10/121696912 [CASP8] (ubiquitination).
* map3k7 binds tab2.
* ikbkb activates nfkb1 by phosphorylation.

## Genes
* 121683972: peptidoglycan recognition protein [K01446]
* pglyrp6 (121706089): peptidoglycan recognition protein [K01446]
* pglyrp2 (121718739): peptidoglycan recognition protein [K01446]
* nfkb1 (121693825): nuclear factor NF-kappa-B p105 subunit [K02580]
* fbxw11a (121695075): F-box and WD-40 domain protein 1/11 [K03362]
* 121709529: F-box and WD-40 domain protein 1/11 [K03362]
* 121696912: caspase-8-like [K04398; EC 3.4.22.61]
* casp20 (121696914): (RefSeq) caspase 20, apoptosis-related cysteine peptidase [K04398; EC 3.4.22.61]
* casp10 (121704008): (RefSeq) caspase-8 isoform X1 [K04398; EC 3.4.22.61]
* tab2 (121712038): TAK1-binding protein 2 [K04404]
* map3k7 (121711500): (RefSeq) mitogen-activated protein kinase kinase kinase 7 isoform X1 [K04427; EC 2.7.11.25]
* map3k4 (121685084): (RefSeq) mitogen-activated protein kinase kinase kinase 4 isoform X1 [K04428; EC 2.7.11.25]
* mapk10 (121680311): (RefSeq) mitogen-activated protein kinase 10 isoform X1 [K04440; EC 2.7.11.24]
* mapk8a (121685064): (RefSeq) LOW QUALITY PROTEIN: mitogen-activated protein kinase 8 [K04440; EC 2.7.11.24]
* 121694094: mitogen-activated protein kinase 9-like isoform X1 [K04440; EC 2.7.11.24]
* mapk8b (121705182): (RefSeq) mitogen-activated protein kinase 8 isoform X1 [K04440; EC 2.7.11.24]
* mapk9 (121710097): (RefSeq) mitogen-activated protein kinase 9 isoform X1 [K04440; EC 2.7.11.24]
* 121697327: mitogen-activated protein kinase 11-like isoform X1 [K04441; EC 2.7.11.24]
* mapk14b (121706510): (RefSeq) LOW QUALITY PROTEIN: mitogen-activated protein kinase 14B [K04441; EC 2.7.11.24]
* mapk13 (121712871): (RefSeq) mitogen-activated protein kinase 13 isoform X1 [K04441; EC 2.7.11.24]
* zgc:171775 (121713964): (RefSeq) STKc_p38 domain-containing protein [K04441; EC 2.7.11.24]
* mapk14a (121714035): (RefSeq) mitogen-activated protein kinase 14A isoform X1 [K04441; EC 2.7.11.24]
* mapk12a (121724418): (RefSeq) mitogen-activated protein kinase 12 isoform X1 [K04441; EC 2.7.11.24]
* jun (121677694): transcription factor AP-1 [K04448]
* june (121680164): transcription factor AP-1 [K04448]
* 121704186: transcription factor AP-1 [K04448]
* atf2 (121704088): cyclic AMP-dependent transcription factor ATF-2 [K04450]
* myd88 (121687891): myeloid differentiation primary response protein MyD88 [K04729]
* irak1 (121713325): (RefSeq) interleukin-1 receptor-associated kinase 1 isoform X1 [K04730; EC 2.7.11.1]
* irak4 (121723585): (RefSeq) interleukin-1 receptor-associated kinase 4 isoform X1 [K04733; EC 2.7.11.1]
* nfkbiab (121693004): NF-kappa-B inhibitor alpha [K04734]
* nfkbiaa (121711053): NF-kappa-B inhibitor alpha [K04734]
* ube2d2 (121682048): (RefSeq) ubiquitin-conjugating enzyme E2 D2 isoform X1 [K06689; EC 2.3.2.23]
* ube2d3 (121685889): (RefSeq) ubiquitin-conjugating enzyme E2 D3 [K06689; EC 2.3.2.23]
* 121693826: ubiquitin-conjugating enzyme E2 D2-like isoform X1 [K06689; EC 2.3.2.23]
* ube2d1b (121699757): (RefSeq) ubiquitin-conjugating enzyme E2 D1b [K06689; EC 2.3.2.23]
* 121709455: ubiquitin-conjugating enzyme E2 D2 [K06689; EC 2.3.2.23]
* ube2d4 (121714775): (RefSeq) ubiquitin-conjugating enzyme E2 D4 [K06689; EC 2.3.2.23]
* ikbkb (121714982): (RefSeq) LOW QUALITY PROTEIN: inhibitor of nuclear factor kappa-B kinase subunit beta [K07209; EC 2.7.11.10]
* rel (121685381): c-Rel proto-oncogene protein [K09254]
* ank2a (121721230): ankyrin-2 [K09255]
* ube2nb (121697550): (RefSeq) ubiquitin-conjugating enzyme E2Nb [K10580; EC 2.3.2.23]
* ube2na (121723561): (RefSeq) ubiquitin-conjugating enzyme E2Na [K10580; EC 2.3.2.23]
* 121706388: ubiquitin-conjugating enzyme E2 variant [K10704]
* ube2v2 (121720368): ubiquitin-conjugating enzyme E2 variant [K10704]
* duox (121723403): (RefSeq) dual oxidase 1 isoform X1 [K13411; EC 1.6.3.1, 1.11.1.-]
* birc2 (121708415): baculoviral IAP repeat-containing protein 2/3 [K16060]
